Organism: Jeotgalibacillus salarius. Proteins placed by automatic annotation (unreviewed entries).

Sub-pathway: L-alanine and anthranilate from L-kynurenine
Step 1 of 1: kynureninase (EC 3.7.1.3). Genes: kynU (E2626_16400, A0A4Y8L898)
  3-hydroxy-L-kynurenine + H2O = 3-hydroxyanthranilate + L-alanine + H(+) [RHEA:25143]
  L-kynurenine + H2O = anthranilate + L-alanine + H(+) [RHEA:16813]

Pathway: L-kynurenine degradation (amino-acid degradation) in Jeotgalibacillus salarius.
